Organism: Cyclobacterium xiamenense. Proteins placed by automatic annotation (unreviewed entries).

Sub-pathway: protoheme from protoporphyrin-IX
Step 1 of 1: protoporphyrin ferrochelatase (EC 4.98.1.1); coproporphyrin ferrochelatase (EC 4.99.1.9). Genes: hemH (SAMN05192553_10284, A0A1H6VHI3)
  heme b + 2 H(+) = protoporphyrin IX + Fe(2+) [RHEA:22584]
  Fe-coproporphyrin III + 2 H(+) = coproporphyrin III + Fe(2+) [RHEA:49572]

Pathway: protoheme biosynthesis (porphyrin-containing compound metabolism) in Cyclobacterium xiamenense.
